Organism: Desulfuribacillus alkaliarsenatis. Proteins placed by automatic annotation (unreviewed entries).

Sub-pathway: 7,8-dihydroneopterin triphosphate from GTP
Step 1 of 1: GTP cyclohydrolase I (EC 3.5.4.16). Genes: folE (BHF68_03240, A0A1E5G6G3)
  GTP + H2O = 7,8-dihydroneopterin 3'-triphosphate + formate + H(+) [RHEA:17473]

Pathway: 7,8-dihydroneopterin triphosphate biosynthesis (cofactor biosynthesis) in Desulfuribacillus alkaliarsenatis.
